Betaine biosynthesis via choline pathway in Novosphingobium fuchskuhlense

Class: Amine and polyamine biosynthesis. Proteins placed by automatic annotation (unreviewed entries).

Sub-pathway: betaine aldehyde from choline (cytochrome c reductase route)
Step 1 of 1: choline dehydrogenase (EC 1.1.99.1). Genes: AQZ52_13165 (A0A117UTZ2)
  choline + A = betaine aldehyde + AH2 [RHEA:17433]
